EMBL GEMs Psychromonas hadalis ATCC BAA 638: Arginine and proline metabolism
Organism: Psychromonas hadalis ATCC BAA 638
28 reactions and 24 genes.
The model file names no subsystems; reactions are grouped by the subsystem or pathway that their identifiers have in BiGG, VMH, KEGG or MetaCyc, so a group may be only a fragment of its pathway.

1. Acetylornithine deacetylase, EC 3.5.1.16
   N2-Acetyl-L-ornithine + H2O -> Acetate + Ornithine  (cytosol)
   Genes: WP_022942649.1

2. Ornithine carbamoyltransferase, EC 2.1.3.3
   Carbamoyl phosphate + Ornithine <-> L-Citrulline + H+ + Phosphate  (cytosol)
   Genes: WP_022941062.1

3. Argininosuccinate synthase, EC 6.3.4.5
   L-Aspartate + ATP + L-Citrulline -> AMP + N(omega)-(L-Arginino)succinate + H+ + Diphosphate  (cytosol)
   Genes: WP_022943029.1 or WP_028866726.1

4. Argininosuccinate lyase, EC 4.3.2.1
   N(omega)-(L-Arginino)succinate <-> L-Arginine + Fumarate  (cytosol)
   Genes: WP_022943029.1

5. Arginine succinyltransferase, EC 2.3.1.109
   L-Arginine + Succinyl-CoA -> Coenzyme A + H+ + N2-Succinyl-L-arginine  (cytosol)

6. Succinylarginine dihydrolase, EC 3.5.3.23
   2 H+ + 2 H2O + N2-Succinyl-L-arginine -> CO2 + 2 Ammonium + N2-Succinyl-L-ornithine  (cytosol)
   Genes: WP_022941502.1

7. Succinylornithine transaminase, EC 2.6.1.81
   2-Oxoglutarate + N2-Succinyl-L-ornithine -> L-Glutamate + N2-Succinyl-L-glutamate 5-semialdehyde  (cytosol)
   Genes: WP_022941502.1

8. N-acetylglutamate synthase, EC 2.3.1.1
   Acetyl-CoA + L-Glutamate -> N-Acetyl-L-glutamate + Coenzyme A + H+  (cytosol)
   Genes: WP_022942817.1

9. Acetylglutamate kinase, EC 2.7.2.8
   N-Acetyl-L-glutamate + ATP -> N-Acetyl-L-glutamyl 5-phosphate + ADP  (cytosol)
   Genes: WP_022941061.1

10. N-acetyl-g-glutamyl-phosphate reductase, EC 1.2.1.38
   N-Acetyl-L-glutamate 5-semialdehyde + Nicotinamide adenine dinucleotide phosphate + Phosphate <-> N-Acetyl-L-glutamyl 5-phosphate + H+ + Nicotinamide adenine dinucleotide phosphate - reduced  (cytosol)
   Genes: WP_022941060.1

11. Acetylornithine transaminase, EC 2.6.1.11
   N2-Acetyl-L-ornithine + 2-Oxoglutarate <-> N-Acetyl-L-glutamate 5-semialdehyde + L-Glutamate  (cytosol)
   Genes: WP_022941502.1

12. N-acetylornithine deacetylase
   N-Acetyl-L-glutamate 5-semialdehyde + H2O -> Acetate + L-Glutamate 5-semialdehyde  (cytosol)
   Genes: WP_022942649.1

13. L-glutamate 5-semialdehyde dehydratase (spontaneous)
   L-Glutamate 5-semialdehyde -> 1-Pyrroline-5-carboxylate + H+ + H2O  (cytosol)
   Genes: none (spontaneous)

14. 1-pyrroline-5-carboxylate dehydrogenase, EC 1.5.1.12
   1-Pyrroline-5-carboxylate + 2 H2O + Nicotinamide adenine dinucleotide -> L-Glutamate + H+ + Nicotinamide adenine dinucleotide - reduced  (cytosol)
   Genes: WP_022942720.1

15. Glutamate 5-kinase, EC 2.7.2.11
   ATP + L-Glutamate -> ADP + L-Glutamate 5-phosphate  (cytosol)
   Genes: WP_022940297.1

16. Glutamate-5-semialdehyde dehydrogenase, EC 1.2.1.41
   L-Glutamate 5-phosphate + H+ + Nicotinamide adenine dinucleotide phosphate - reduced -> L-Glutamate 5-semialdehyde + Nicotinamide adenine dinucleotide phosphate + Phosphate  (cytosol)
   Genes: WP_022940296.1

17. Pyrroline-5-carboxylate reductase, EC 1.5.1.2
   1-Pyrroline-5-carboxylate + 2 H+ + Nicotinamide adenine dinucleotide phosphate - reduced -> Nicotinamide adenine dinucleotide phosphate + L-Proline  (cytosol)
   Genes: WP_022942268.1

18. Proline dehydrogenase, EC 1.5.99.8
   Flavin adenine dinucleotide oxidized + L-Proline -> 1-Pyrroline-5-carboxylate + Flavin adenine dinucleotide reduced + H+  (cytosol)
   Genes: WP_022942720.1

19. Succinylglutamic semialdehyde dehydrogenase, EC 1.2.1.71
   H2O + Nicotinamide adenine dinucleotide + N2-Succinyl-L-glutamate 5-semialdehyde -> 2 H+ + Nicotinamide adenine dinucleotide - reduced + N2-Succinyl-L-glutamate  (cytosol)

20. Succinylglutamate desuccinylase, EC 3.5.1.96
   H2O + N2-Succinyl-L-glutamate -> L-Glutamate + Succinate  (cytosol)

21. Ornithine cyclodeaminase, EC 4.3.1.12
   Ornithine -> Ammonium + L-Proline  (cytosol)
   Genes: WP_022941709.1

22. Adenosylmethionine decarboxylase, EC 4.1.1.50
   S-Adenosyl-L-methionine + H+ -> S-Adenosylmethioninamine + CO2  (cytosol)
   Genes: WP_022942368.1

23. Spermidine synthase, EC 2.5.1.16
   S-Adenosylmethioninamine + Putrescine -> 5-Methylthioadenosine + H+ + Spermidine  (cytosol)
   Genes: WP_028866598.1

24. Methylthioadenosine nucleosidase, EC 3.2.2.9
   5-Methylthioadenosine + H2O -> 5-Methylthio-D-ribose + Adenine  (cytosol)
   Genes: WP_028866348.1

25. Aminopeptidase (pro-gly)
   H2O + L-Prolinylglycine -> Glycine + L-Proline  (cytosol)
   Genes: WP_022939756.1 or WP_022941162.1 or WP_022942635.1 or WP_028866635.1

26. Carbamoyl-phosphate synthase (glutamine-hydrolysing), EC 6.3.5.5
   2 ATP + L-Glutamine + H2O + Bicarbonate -> 2 ADP + Carbamoyl phosphate + L-Glutamate + 2 H+ + Phosphate  (cytosol)
   Genes: WP_022941164.1 or WP_022941165.1 or (WP_022941164.1 and WP_022941165.1)

27. Succinate-semialdehyde dehydrogenase (NAD), EC 1.2.1.24
   H2O + Nicotinamide adenine dinucleotide + Succinic semialdehyde -> 2 H+ + Nicotinamide adenine dinucleotide - reduced + Succinate  (cytosol)
   Genes: WP_022941337.1

28. Succinate-semialdehyde dehydrogenase (NADP), EC 1.2.1.79
   H2O + Nicotinamide adenine dinucleotide phosphate + Succinic semialdehyde -> 2 H+ + Nicotinamide adenine dinucleotide phosphate - reduced + Succinate  (cytosol)
   Genes: WP_022941214.1

Genes: WP_022941061.1, WP_022942817.1, WP_022942649.1, WP_022941502.1, WP_022942368.1, WP_022941060.1, WP_022939756.1, WP_022941162.1, WP_022942635.1, WP_028866635.1, WP_022943029.1, WP_028866726.1, WP_022941164.1, WP_022941165.1, WP_022940296.1, WP_022940297.1, WP_028866348.1, WP_022941062.1, WP_022941709.1, WP_022942720.1, WP_022942268.1, WP_028866598.1, WP_022941337.1, WP_022941214.1